Protoporphyrin-IX biosynthesis in Rhynchophorus ferrugineus

Class: Porphyrin-containing compound metabolism. Proteins placed by automatic annotation (unreviewed entries).

Sub-pathway: 5-aminolevulinate from L-glutamyl-tRNA(Glu)
Step 1 of 2: glutamyl-tRNA reductase (EC 1.2.1.70). Genes: GWI33_010016 (A0A834M9D6)
  (S)-4-amino-5-oxopentanoate + tRNA(Glu) + NADP(+) = L-glutamyl-tRNA(Glu) + NADPH + H(+) [RHEA:12344]

Sub-pathway: 5-aminolevulinate from glycine
Step 1 of 1: 5-aminolevulinate synthase (EC 2.3.1.37). Genes: GWI33_015585 (A0A834I535)
  succinyl-CoA + glycine + H(+) = 5-aminolevulinate + CO2 + CoA [RHEA:12921]

Sub-pathway: coproporphyrinogen-III from 5-aminolevulinate
Step 1 of 4: porphobilinogen synthase (EC 4.2.1.24). Genes: GWI33_016414 (A0A834I0V8)
  2 5-aminolevulinate = porphobilinogen + 2 H2O + H(+) [RHEA:24064]
Step 3 of 4: uroporphyrinogen-III synthase (EC 4.2.1.75). Genes: GWI33_007325 (A0A834IK20)
  hydroxymethylbilane = uroporphyrinogen III + H2O [RHEA:18965]
Step 4 of 4: uroporphyrinogen decarboxylase (EC 4.1.1.37). Genes: GWI33_017729 (A0A834HWA9)
  uroporphyrinogen III + 4 H(+) = coproporphyrinogen III + 4 CO2 [RHEA:19865]
  uroporphyrinogen I + 4 H(+) = coproporphyrinogen I + 4 CO2 [RHEA:31239]

Sub-pathway: protoporphyrin-IX from protoporphyrinogen-IX
Step 1 of 1: protoporphyrinogen oxidase (EC 1.3.3.4). Genes: GWI33_004427 (A0A834IPJ9)
  protoporphyrinogen IX + 3 O2 = protoporphyrin IX + 3 H2O2 [RHEA:25576]

Not placed at a step:
Other members. Genes: GWI33_014574 (A0A834I170), GWI33_018189 (A0A834M6U0)
